MapMan bin: RNA biosynthesis > transcriptional regulation > NF-Y transcription factor complex
Species: Pisum sativum
Database: MapMan bin assignment (PLAZA 5.0)
Identifier: 15.5.49
Parent bin: RNA biosynthesis > transcriptional regulation
Child terms with annotated genes: RNA biosynthesis > transcriptional regulation > NF-Y transcription factor complex > component NF-YA (8); RNA biosynthesis > transcriptional regulation > NF-Y transcription factor complex > component NF-YB (17); RNA biosynthesis > transcriptional regulation > NF-Y transcription factor complex > component NF-YC (4)

RNA biosynthesis > transcriptional regulation > NF-Y transcription factor complex > component NF-YA (8):
- Psat5g291000
- Psat6g092920
- Psat5g165120
- Psat1g132840
- Psat1g167640
- Psat4g148880
- Psat3g028240
- Psat4g183600

RNA biosynthesis > transcriptional regulation > NF-Y transcription factor complex > component NF-YB (17):
Psat0s2409g0040, Psat1g172800, Psat2g007480, Psat3g045640, Psat3g149400, Psat4g002840, Psat4g028560, Psat4g149240, Psat4g174000, Psat5g168320, Psat5g168880, Psat6g039880, Psat6g140280, Psat6g150720, Psat6g166920, Psat7g044760, Psat7g052000

RNA biosynthesis > transcriptional regulation > NF-Y transcription factor complex > component NF-YC (4):
Psat5g051800 Psat0s1377g0200 Psat5g248080 Psat3g010480
